Heme synthesis in Bilophila wadsworthia 3 1 6
Subsystem of AGORA2 Bilophila wadsworthia 3 1 6, a genome-scale metabolic model of Bilophila wadsworthia 3 1 6, version 2.01. It holds 4 reactions and 4 genes.

reaction | equation | compartment | EC | gene rule | PMID
glutamate-1-semialdehyde aminotransferase | L-Glutamate 1-semialdehyde ⇌ 5-Amino-4-oxopentanoate | cytosol | 5.4.3.8 | 563192.3.peg.2755 | -
Porphobilinogen Synthase | 2 5-Amino-4-oxopentanoate → 2 H2O + H+ + Porphobilinogen | cytosol | 4.2.1.24 | 563192.3.peg.973 | -
Hydroxymethylbilane Synthase | H2O + 4 Porphobilinogen → Hydroxymethylbilane + 4 Ammonium | cytosol | 2.5.1.61, 4.3.1.8 | 563192.3.peg.3286 | -
Uroporphyrinogen-Iii Synthase | Hydroxymethylbilane → H2O + Uroporphyrinogen III | cytosol | 4.2.1.75 | 563192.3.peg.1179 | -